Organism: Corallococcus exercitus. Proteins placed by automatic annotation (unreviewed entries).

Sub-pathway: FAD from FMN
Step 1 of 1: FAD synthase (EC 2.7.7.2); riboflavin kinase (EC 2.7.1.26). Genes: HMI49_08000 (A0A3A8HRU7)
  FMN + ATP + H(+) = FAD + diphosphate [RHEA:17237]
  riboflavin + ATP = FMN + ADP + H(+) [RHEA:14357]

Pathway: FAD biosynthesis (cofactor biosynthesis) in Corallococcus exercitus.
